Redox homeostasis > enzymatic reactive oxygen scavenging > catalase
Coffea canephora, MapMan bin assignment (PLAZA 5.0)

Identifier: 10.2.2
Parent bin: Redox homeostasis > enzymatic reactive oxygen scavenging

Genes assigned to this bin (4):
- Cc07_g11710
- Cc07_g11720
- Cc10_g00570
- Cc10_g00580
